Protein homeostasis > autophagy > nucleation complexes > complex-II component VPS38/UVRAG
Zoysia japonica ssp. nagirizaki, MapMan bin assignment (PLAZA 5.0)

Identifier: 19.3.2.6
Parent bin: Protein homeostasis > autophagy > nucleation complexes

Genes assigned to this bin (3):
- Zjn_sc00012.1.g07740.1.sm.mkhc
- Zjn_sc00028.1.g03160.1.am.mkhc
- Zjn_sc00031.1.g00640.1.sm.mkhc
